# Taurine and hypotaurine metabolism - Nesoenas mayeri (pink pigeon)
KEGG pathway nmay00430
Organism: Nesoenas mayeri (pink pigeon)
Genes are placed on KEGG's reference pathway by orthology. The organism may not use every step.
Only part of this genome's gene assignments is listed here.
Class: Metabolism > Metabolism of other amino acids

Reactions:
- L-Cysteate => Taurine. L-Cysteate <=> Taurine + CO2 (R01682, EC 4.1.1.15). Catalysed by glutamate decarboxylase: GAD2 (308037862), GAD1 (308042036).
- Taurine => 5-L-Glutamyl-taurine. (5-L-Glutamyl)-peptide + Taurine <=> Peptide + 5-L-Glutamyl-taurine (R01687, EC 2.3.2.2). Catalysed by gamma-glutamyltranspeptidase / glutathione hydrolase / leukotriene-C4 hydrolase: GGT5 (308047149), GGT1 (308047243).
- 3-Sulfino-L-alanine => Hypotaurine. 3-Sulfino-L-alanine <=> Hypotaurine + CO2 (R02466, EC 4.1.1.15). Catalysed by glutamate decarboxylase: GAD2, GAD1.
